Sulfur metabolism in Lewinella cohaerens DSM 23179
Subsystem of EMBL GEMs Lewinella cohaerens DSM 23179, a genome-scale metabolic model of Lewinella cohaerens DSM 23179. It holds 4 reactions and 1 gene.
The model file names no subsystems; reactions are grouped by the subsystem or pathway that their identifiers have in BiGG, VMH, KEGG or MetaCyc, so a group may be only a fragment of its pathway.

reaction | equation | compartment | EC | gene rule | PMID
FMNH2 dependent monooxygenase | Reduced FMN + O2 + Taurine => Aminoacetaldehyde + FMN + H+ + H2O + Sulfite | cytosol | - | - | -
Aminoacetaldehyde oxidation | Aminoacetaldehyde + H2O + NAD+ => Glycine + 2 H+ + NADH | cytosol | - | WP_020538163.1 | -
Thiosulfate Reductase | 2 Reduced glutathione + Thiosulfate <=> Oxidized glutathione + Hydrogen sulfide + Sulfite | cytosol | 2.8.1.3 | - | -
PAPSSH | H2O + 3'-Phosphoadenylyl sulfate => 2 H+ + Adenosine 3',5'-bisphosphate + Sulfate | cytosol | 3.6.2.2 | - | -